A KEGG organism pathway
Organism: Rodentibacter haemolyticus (Prokaryotes > Bacteria > other Gammaproteobacteria > Rodentibacter)
Derived from the reference map by orthology, which does not show that the pathway is active here.
Only part of this genome's gene assignments is listed here.

Reaction sequence 1
Step 1: 5-Phospho-alpha-D-ribose 1-diphosphate <=> 1-(5-Phospho-D-ribosyl)-ATP. 1-(5-Phospho-D-ribosyl)-ATP + Diphosphate <=> ATP + 5-Phospho-alpha-D-ribose 1-diphosphate (R01071, EC 2.4.2.17). Catalysed by ATP phosphoribosyltransferase: hisG (IHV77_01210).
Step 2: 1-(5-Phospho-D-ribosyl)-ATP => Phosphoribosyl-AMP. 1-(5-Phospho-D-ribosyl)-ATP + H2O <=> Phosphoribosyl-AMP + Diphosphate (R04035, EC 3.6.1.31). Catalysed by phosphoribosyl-AMP cyclohydrolase / phosphoribosyl-ATP pyrophosphohydrolase: IHV77_01130.
Step 3: Phosphoribosyl-AMP => 5-(5-Phospho-D-ribosylaminoformimino)-1-(5-phosphoribosyl)-imidazole-4-carboxamide. Phosphoribosyl-AMP + H2O <=> 5-(5-Phospho-D-ribosylaminoformimino)-1-(5-phosphoribosyl)-imidazole-4-carboxamide (R04037, EC 3.5.4.19). Catalysed by phosphoribosyl-AMP cyclohydrolase / phosphoribosyl-ATP pyrophosphohydrolase: IHV77_01130.
Step 4: 5-(5-Phospho-D-ribosylaminoformimino)-1-(5-phosphoribosyl)-imidazole-4-carboxamide <=> N-(5'-Phospho-D-1'-ribulosylformimino)-5-amino-1-(5''-phospho-D-ribosyl)-4-imidazolecarboxamide (R04640, EC 5.3.1.16). Catalysed by phosphoribosylformimino-5-aminoimidazole carboxamide ribotide isomerase: hisA (IHV77_01155).
Step 5: N-(5'-Phospho-D-1'-ribulosylformimino)-5-amino-1-(5''-phospho-D-ribosyl)-4-imidazolecarboxamide => D-erythro-1-(Imidazol-4-yl)glycerol 3-phosphate. N-(5'-Phospho-D-1'-ribulosylformimino)-5-amino-1-(5''-phospho-D-ribosyl)-4-imidazolecarboxamide + L-Glutamine <=> D-erythro-1-(Imidazol-4-yl)glycerol 3-phosphate + 1-(5'-Phosphoribosyl)-5-amino-4-imidazolecarboxamide + L-Glutamate (R04558, EC 4.3.2.10). Catalysed by imidazole glycerol-phosphate synthase subunit HisF: hisF (IHV77_01150); imidazole glycerol-phosphate synthase subunit HisH: hisH (IHV77_01175).
Step 6: D-erythro-1-(Imidazol-4-yl)glycerol 3-phosphate => 3-(Imidazol-4-yl)-2-oxopropyl phosphate. D-erythro-1-(Imidazol-4-yl)glycerol 3-phosphate <=> 3-(Imidazol-4-yl)-2-oxopropyl phosphate + H2O (R03457, EC 4.2.1.19). Catalysed by imidazoleglycerol-phosphate dehydratase / histidinol-phosphatase: hisB (IHV77_01185).
Step 7: 3-(Imidazol-4-yl)-2-oxopropyl phosphate <=> L-Histidinol phosphate. L-Histidinol phosphate + 2-Oxoglutarate <=> 3-(Imidazol-4-yl)-2-oxopropyl phosphate + L-Glutamate (R03243, EC 2.6.1.9). Catalysed by histidinol-phosphate aminotransferase: hisC (IHV77_01195), IHV77_10875.
Step 8: L-Histidinol phosphate => L-Histidinol. L-Histidinol phosphate + H2O <=> L-Histidinol + Orthophosphate (R03013, EC 3.1.3.15). Catalysed by imidazoleglycerol-phosphate dehydratase / histidinol-phosphatase: hisB.
Step 9: L-Histidinol => L-Histidinal. L-Histidinol + NAD+ <=> L-Histidinal + NADH + H+ (R03012, EC 1.1.1.23). Catalysed by histidinol dehydrogenase: hisD (IHV77_01205).
Step 10: L-Histidinal => L-Histidine. L-Histidinal + H2O + NAD+ <=> L-Histidine + NADH + H+ (R01163, EC 1.1.1.23). Catalysed by histidinol dehydrogenase: hisD.

Further reactions
* Imidazole-4-acetaldehyde => Imidazole-4-acetate. Imidazole-4-acetaldehyde + NAD+ + H2O <=> Imidazole-4-acetate + NADH + H+ (R04065, EC 1.2.1.3). Catalysed by aldehyde dehydrogenase (NAD+): IHV77_05130.

The pathway described above: Histidine metabolism - Rodentibacter haemolyticus
KEGG pathway rhae00340
Class: Metabolism > Amino acid metabolism

Modules complete in this genome
* Histidine biosynthesis, PRPP => histidine (M00026)
